Triacylglycerol degradation in Myripristis murdjan

Class: Glycerolipid metabolism. Proteins placed by automatic annotation (unreviewed entries).

Member: triacylglycerol lipase (EC 3.1.1.3); hormone-sensitive lipase (EC 3.1.1.79). Genes: lipeb (A0A667ZT36)
  a triacylglycerol + H2O = a diacylglycerol + a fatty acid + H(+) [RHEA:12044]
  1-(9Z-octadecenoyl)-glycerol + H2O = glycerol + (9Z)-octadecenoate + H(+) [RHEA:38487]
  1,2,3-tri-(9Z-octadecenoyl)-glycerol + H2O = di-(9Z)-octadecenoylglycerol + (9Z)-octadecenoate + H(+) [RHEA:38575]
  2-(9Z-octadecenoyl)-glycerol + H2O = glycerol + (9Z)-octadecenoate + H(+) [RHEA:38491]
  1,2-di-(9Z-octadecenoyl)-glycerol + (9Z)-octadecenoate + H(+) = 1,2,3-tri-(9Z-octadecenoyl)-glycerol + H2O [RHEA:38379]
  2-(5Z,8Z,11Z,14Z-eicosatetraenoyl)-glycerol + H2O = glycerol + (5Z,8Z,11Z,14Z)-eicosatetraenoate + H(+) [RHEA:26132]
  all-trans-retinyl hexadecanoate + H2O = all-trans-retinol + hexadecanoate + H(+) [RHEA:13933]
  a diacylglycerol + H2O = a monoacylglycerol + a fatty acid + H(+) [RHEA:32731]
  1,2-di-(9Z-octadecenoyl)-sn-glycerol + H2O = (9Z-octadecenoyl)-glycerol + (9Z)-octadecenoate + H(+) [RHEA:39935]
  1,2-di-(9Z-octadecenoyl)-glycerol + H2O = (9Z-octadecenoyl)-glycerol + (9Z)-octadecenoate + H(+) [RHEA:38455]
  a monoacylglycerol + H2O = glycerol + a fatty acid + H(+) [RHEA:15245]
  cholesteryl (9Z-octadecenoate) + H2O = cholesterol + (9Z)-octadecenoate + H(+) [RHEA:33875]
  1,3-di-(9Z-octadecenoyl)-glycerol + H2O = 1-(9Z-octadecenoyl)-glycerol + (9Z)-octadecenoate + H(+) [RHEA:39939]
  1-O-hexadecyl-2-acetyl-sn-glycerol + H2O = 1-O-hexadecyl-sn-glycerol + acetate + H(+) [RHEA:38563]
  2,3-di-(9Z)-octadecenoyl-sn-glycerol + H2O = 2-(9Z-octadecenoyl)-glycerol + (9Z)-octadecenoate + H(+) [RHEA:38383]
  1,2-di-(9Z-octadecenoyl)-glycerol + H2O = 2-(9Z-octadecenoyl)-glycerol + (9Z)-octadecenoate + H(+) [RHEA:38659]
Member: triacylglycerol lipase (EC 3.1.1.3); hormone-sensitive lipase (EC 3.1.1.79). Genes: lipea (A0A667ZBH5)
  a triacylglycerol + H2O = a diacylglycerol + a fatty acid + H(+) [RHEA:12044]
  1-(9Z-octadecenoyl)-glycerol + H2O = glycerol + (9Z)-octadecenoate + H(+) [RHEA:38487]
  1,2,3-tri-(9Z-octadecenoyl)-glycerol + H2O = di-(9Z)-octadecenoylglycerol + (9Z)-octadecenoate + H(+) [RHEA:38575]
  2-(9Z-octadecenoyl)-glycerol + H2O = glycerol + (9Z)-octadecenoate + H(+) [RHEA:38491]
  1,2-di-(9Z-octadecenoyl)-glycerol + (9Z)-octadecenoate + H(+) = 1,2,3-tri-(9Z-octadecenoyl)-glycerol + H2O [RHEA:38379]
  2-(5Z,8Z,11Z,14Z-eicosatetraenoyl)-glycerol + H2O = glycerol + (5Z,8Z,11Z,14Z)-eicosatetraenoate + H(+) [RHEA:26132]
  a monoacylglycerol + H2O = glycerol + a fatty acid + H(+) [RHEA:15245]
  1-O-hexadecyl-2-acetyl-sn-glycerol + H2O = 1-O-hexadecyl-sn-glycerol + acetate + H(+) [RHEA:38563]
  2,3-di-(9Z)-octadecenoyl-sn-glycerol + H2O = 2-(9Z-octadecenoyl)-glycerol + (9Z)-octadecenoate + H(+) [RHEA:38383]
  1,2-di-(9Z-octadecenoyl)-glycerol + H2O = 2-(9Z-octadecenoyl)-glycerol + (9Z)-octadecenoate + H(+) [RHEA:38659]
  cholesteryl (9Z-octadecenoate) + H2O = cholesterol + (9Z)-octadecenoate + H(+) [RHEA:33875]
  all-trans-retinyl hexadecanoate + H2O = all-trans-retinol + hexadecanoate + H(+) [RHEA:13933]
  1,3-di-(9Z-octadecenoyl)-glycerol + H2O = 1-(9Z-octadecenoyl)-glycerol + (9Z)-octadecenoate + H(+) [RHEA:39939]
  a diacylglycerol + H2O = a monoacylglycerol + a fatty acid + H(+) [RHEA:32731]
  1,2-di-(9Z-octadecenoyl)-sn-glycerol + H2O = (9Z-octadecenoyl)-glycerol + (9Z)-octadecenoate + H(+) [RHEA:39935]
  1,2-di-(9Z-octadecenoyl)-glycerol + H2O = (9Z-octadecenoyl)-glycerol + (9Z)-octadecenoate + H(+) [RHEA:38455]
Member: triacylglycerol lipase (EC 3.1.1.3); hormone-sensitive lipase (EC 3.1.1.79). Genes: lipeb (A0A667ZM88)
  a triacylglycerol + H2O = a diacylglycerol + a fatty acid + H(+) [RHEA:12044]
  1-(9Z-octadecenoyl)-glycerol + H2O = glycerol + (9Z)-octadecenoate + H(+) [RHEA:38487]
  1,2,3-tri-(9Z-octadecenoyl)-glycerol + H2O = di-(9Z)-octadecenoylglycerol + (9Z)-octadecenoate + H(+) [RHEA:38575]
  2-(9Z-octadecenoyl)-glycerol + H2O = glycerol + (9Z)-octadecenoate + H(+) [RHEA:38491]
  1,2-di-(9Z-octadecenoyl)-glycerol + (9Z)-octadecenoate + H(+) = 1,2,3-tri-(9Z-octadecenoyl)-glycerol + H2O [RHEA:38379]
  2-(5Z,8Z,11Z,14Z-eicosatetraenoyl)-glycerol + H2O = glycerol + (5Z,8Z,11Z,14Z)-eicosatetraenoate + H(+) [RHEA:26132]
  a diacylglycerol + H2O = a monoacylglycerol + a fatty acid + H(+) [RHEA:32731]
  cholesteryl (9Z-octadecenoate) + H2O = cholesterol + (9Z)-octadecenoate + H(+) [RHEA:33875]
  1,3-di-(9Z-octadecenoyl)-glycerol + H2O = 1-(9Z-octadecenoyl)-glycerol + (9Z)-octadecenoate + H(+) [RHEA:39939]
  1,2-di-(9Z-octadecenoyl)-glycerol + H2O = (9Z-octadecenoyl)-glycerol + (9Z)-octadecenoate + H(+) [RHEA:38455]
  1-O-hexadecyl-2-acetyl-sn-glycerol + H2O = 1-O-hexadecyl-sn-glycerol + acetate + H(+) [RHEA:38563]
  1,2-di-(9Z-octadecenoyl)-sn-glycerol + H2O = (9Z-octadecenoyl)-glycerol + (9Z)-octadecenoate + H(+) [RHEA:39935]
  2,3-di-(9Z)-octadecenoyl-sn-glycerol + H2O = 2-(9Z-octadecenoyl)-glycerol + (9Z)-octadecenoate + H(+) [RHEA:38383]
  1,2-di-(9Z-octadecenoyl)-glycerol + H2O = 2-(9Z-octadecenoyl)-glycerol + (9Z)-octadecenoate + H(+) [RHEA:38659]
  all-trans-retinyl hexadecanoate + H2O = all-trans-retinol + hexadecanoate + H(+) [RHEA:13933]
  a monoacylglycerol + H2O = glycerol + a fatty acid + H(+) [RHEA:15245]
Member: triacylglycerol lipase (EC 3.1.1.3); hormone-sensitive lipase (EC 3.1.1.79). Genes: lipea (A0A667ZBI1)
  a triacylglycerol + H2O = a diacylglycerol + a fatty acid + H(+) [RHEA:12044]
  1-(9Z-octadecenoyl)-glycerol + H2O = glycerol + (9Z)-octadecenoate + H(+) [RHEA:38487]
  1,2,3-tri-(9Z-octadecenoyl)-glycerol + H2O = di-(9Z)-octadecenoylglycerol + (9Z)-octadecenoate + H(+) [RHEA:38575]
  2-(9Z-octadecenoyl)-glycerol + H2O = glycerol + (9Z)-octadecenoate + H(+) [RHEA:38491]
  1,2-di-(9Z-octadecenoyl)-glycerol + (9Z)-octadecenoate + H(+) = 1,2,3-tri-(9Z-octadecenoyl)-glycerol + H2O [RHEA:38379]
  2-(5Z,8Z,11Z,14Z-eicosatetraenoyl)-glycerol + H2O = glycerol + (5Z,8Z,11Z,14Z)-eicosatetraenoate + H(+) [RHEA:26132]
  cholesteryl (9Z-octadecenoate) + H2O = cholesterol + (9Z)-octadecenoate + H(+) [RHEA:33875]
  a monoacylglycerol + H2O = glycerol + a fatty acid + H(+) [RHEA:15245]
  1,3-di-(9Z-octadecenoyl)-glycerol + H2O = 1-(9Z-octadecenoyl)-glycerol + (9Z)-octadecenoate + H(+) [RHEA:39939]
  a diacylglycerol + H2O = a monoacylglycerol + a fatty acid + H(+) [RHEA:32731]
  1-O-hexadecyl-2-acetyl-sn-glycerol + H2O = 1-O-hexadecyl-sn-glycerol + acetate + H(+) [RHEA:38563]
  2,3-di-(9Z)-octadecenoyl-sn-glycerol + H2O = 2-(9Z-octadecenoyl)-glycerol + (9Z)-octadecenoate + H(+) [RHEA:38383]
  1,2-di-(9Z-octadecenoyl)-glycerol + H2O = 2-(9Z-octadecenoyl)-glycerol + (9Z)-octadecenoate + H(+) [RHEA:38659]
  all-trans-retinyl hexadecanoate + H2O = all-trans-retinol + hexadecanoate + H(+) [RHEA:13933]
  1,2-di-(9Z-octadecenoyl)-sn-glycerol + H2O = (9Z-octadecenoyl)-glycerol + (9Z)-octadecenoate + H(+) [RHEA:39935]
  1,2-di-(9Z-octadecenoyl)-glycerol + H2O = (9Z-octadecenoyl)-glycerol + (9Z)-octadecenoate + H(+) [RHEA:38455]
